Coenzyme metabolism > tetrapyrrol biosynthesis > 5-aminolevulinic acid formation > glutamyl-tRNA reductase regulation > regulatory factor (FLU)
Helianthus annuus, MapMan bin assignment (PLAZA 5.0)

Identifier: 7.12.1.3.1
Parent bin: Coenzyme metabolism > tetrapyrrol biosynthesis > 5-aminolevulinic acid formation > glutamyl-tRNA reductase regulation

Genes assigned to this bin (2):
- HanXRQChr09g0277121
- HanXRQChr15g0497161
